# Glutathione metabolism - Thalassomonas actiniarum
KEGG pathway tact00480
Organism: Thalassomonas actiniarum (Prokaryotes > Bacteria > other Gammaproteobacteria > Thalassomonas)
Genes are placed on KEGG's reference pathway by orthology. The organism may not use every step.
Class: Metabolism > Metabolism of other amino acids

Glutathione biosynthesis, glutamate => glutathione (module M00118, complete in this genome):
Step 1: L-Glutamate => gamma-L-Glutamyl-L-cysteine. ATP + L-Glutamate + L-Cysteine <=> ADP + Orthophosphate + gamma-L-Glutamyl-L-cysteine (R00894, EC 6.3.2.2). Catalysed by glutamate---cysteine ligase: SG35_005720.
Step 2: gamma-L-Glutamyl-L-cysteine => Glutathione. ATP + gamma-L-Glutamyl-L-cysteine + Glycine <=> ADP + Orthophosphate + Glutathione (R00497, EC 6.3.2.3). Catalysed by glutathione synthase: gshB (SG35_019335), gshB (SG35_021845).

Further reactions:
- 5-Oxoproline => L-Glutamate. ATP + 5-Oxoproline + 2 H2O <=> ADP + Orthophosphate + L-Glutamate (R00251, EC 3.5.2.9). Catalysed by 5-oxoprolinase (ATP-hydrolysing) subunit A: SG35_026235.
- NADPH + Glutathione disulfide => NADP+ + Glutathione. 2 Glutathione + NADP+ <=> Glutathione disulfide + NADPH + H+ (R00115, EC 1.8.1.7). Catalysed by glutathione reductase (NADPH): gorA (SG35_000575).
- Glutathione => Glutathione disulfide. Hydrogen peroxide + 2 Glutathione <=> Glutathione disulfide + 2 H2O (R00274, EC 1.11.1.9). Catalysed by glutathione peroxidase: SG35_015525, SG35_025990.
- Glutathione => Cys-Gly + L-Glutamate. Glutathione + H2O <=> Cys-Gly + L-Glutamate (R00494, EC 3.4.19.13). Catalysed by gamma-glutamyltranspeptidase / glutathione hydrolase: ggt (SG35_017290), ggt (SG35_010680).
- Cys-Gly => Glycine + L-Cysteine. Cys-Gly + H2O <=> L-Cysteine + Glycine (R00899, EC 3.4.11.1, 3.4.11.2, 3.4.11.23, 3.4.13.-). Catalysed by leucyl aminopeptidase: pepA (SG35_025925); aminopeptidase N: pepN (SG35_016700), pepN (SG35_027140), pepN (SG35_008485); dipeptidase D: SG35_027635; PepB aminopeptidase: pepB (SG35_023590).
- Glutathione + L-Amino acid => (5-L-Glutamyl)-L-amino acid + Cys-Gly. Glutathione + L-Amino acid <=> Cys-Gly + (5-L-Glutamyl)-L-amino acid (R01262, EC 2.3.2.2). Catalysed by gamma-glutamyltranspeptidase / glutathione hydrolase: ggt.
- RX + Glutathione => R-S-Glutathione. RX + Glutathione <=> Halide + R-S-Glutathione (R03522, EC 2.5.1.18). Catalysed by glutathione S-transferase: SG35_013700, SG35_014435, SG35_025425, SG35_030005, SG35_002580, SG35_010630, SG35_011155, SG35_011260.
- R-S-Glutathione => R-S-Cysteinylglycine + L-Glutamate. R-S-Glutathione + H2O <=> R-S-Cysteinylglycine + L-Glutamate (R03916, EC 2.3.2.2). Catalysed by gamma-glutamyltranspeptidase / glutathione hydrolase: ggt.
- R-S-Cysteinylglycine => S-Substituted L-cysteine + Glycine. R-S-Cysteinylglycine + H2O <=> S-Substituted L-cysteine + Glycine (R04951, EC 3.4.11.1, 3.4.11.2, 3.4.11.23, 3.4.13.-). Catalysed by leucyl aminopeptidase: pepA; aminopeptidase N: pepN; dipeptidase D: SG35_027635; PepB aminopeptidase: pepB.
- Glutathione => Glutathione disulfide. 2 Glutathione + ROOH <=> Glutathione disulfide + H2O + ROH (R12578, EC 1.11.1.27). Catalysed by glutathione-dependent peroxiredoxin: SG35_008510; glutaredoxin/glutathione-dependent peroxiredoxin: SG35_000545.
- NADP+ => NADPH. Isocitrate + NADP+ <=> 2-Oxoglutarate + CO2 + NADPH + H+ (R00267, EC 1.1.1.42). Catalysed by isocitrate dehydrogenase: icd (SG35_014900), SG35_014905.
- NADP+ => NADPH. 6-Phospho-D-gluconate + NADP+ <=> D-Ribulose 5-phosphate + CO2 + NADPH + H+ (R01528, EC 1.1.1.44). Catalysed by 6-phosphogluconate dehydrogenase: gndA (SG35_016080).
- NADP+ => NADPH. beta-D-Glucose 6-phosphate + NADP+ <=> D-Glucono-1,5-lactone 6-phosphate + NADPH + H+ (R02736, EC 1.1.1.363, 1.1.1.49). Catalysed by glucose-6-phosphate 1-dehydrogenase: zwf (SG35_016115).
- Putrescine => Spermidine. S-Adenosylmethioninamine + Putrescine <=> 5'-Methylthioadenosine + Spermidine (R01920, EC 2.5.1.16). Catalysed by spermidine synthase: SG35_026120, SG35_006175.
- Cadaverine => Aminopropylcadaverine. S-Adenosylmethioninamine + Cadaverine <=> 5'-Methylthioadenosine + Aminopropylcadaverine (R08359, EC 2.5.1.16). Catalysed by spermidine synthase: SG35_026120, SG35_006175.

Modules complete in this genome:
- Glutathione biosynthesis, glutamate => glutathione (M00118)
